Pathway: Lysine degradation - Salmo trutta (river trout)
KEGG pathway stru00310
Organism: Salmo trutta (river trout) (Eukaryotes > Animals > Fishes > other Teleostei)
Projected from a reference pathway through KEGG orthologs, so not all of it need apply to this organism.
Class: Metabolism > Amino acid metabolism

Lysine degradation, lysine => saccharopine => acetoacetyl-CoA (module M00032, complete in this genome):
(1) L-Lysine => N6-(L-1,3-Dicarboxypropyl)-L-lysine. N6-(L-1,3-Dicarboxypropyl)-L-lysine + NADP+ + H2O <=> L-Lysine + 2-Oxoglutarate + NADPH + H+ (R00716, EC 1.5.1.8). Catalysed by alpha-aminoadipic semialdehyde synthase: aass (115192728).
(2) N6-(L-1,3-Dicarboxypropyl)-L-lysine <=> L-2-Aminoadipate 6-semialdehyde. N6-(L-1,3-Dicarboxypropyl)-L-lysine + NAD+ + H2O <=> L-Glutamate + L-2-Aminoadipate 6-semialdehyde + NADH + H+ (R02313, EC 1.5.1.9). Catalysed by alpha-aminoadipic semialdehyde synthase: aass.
(3) L-2-Aminoadipate 6-semialdehyde => L-2-Aminoadipate. L-2-Aminoadipate 6-semialdehyde + NAD+ + H2O <=> L-2-Aminoadipate + NADH + H+ (R03102, EC 1.2.1.31). Catalysed by aldehyde dehydrogenase family 7 member A1: aldh7a1 (115160058). Alternatively: L-2-Aminoadipate 6-semialdehyde + NADP+ + H2O <=> L-2-Aminoadipate + NADPH + H+ (R03103, EC 1.2.1.31). Catalysed by aldehyde dehydrogenase family 7 member A1: aldh7a1.
(4) L-2-Aminoadipate <=> 2-Oxoadipate. L-2-Aminoadipate + 2-Oxoglutarate <=> 2-Oxoadipate + L-Glutamate (R01939, EC 2.6.1.39). Catalysed by kynurenine/2-aminoadipate aminotransferase: aadat (115198439).
(5) 2-Oxoadipate + Enzyme N6-(lipoyl)lysine => [Dihydrolipoyllysine-residue succinyltransferase] S-glutaryldihydrolipoyllysine. 2-Oxoadipate + Enzyme N6-(lipoyl)lysine <=> [Dihydrolipoyllysine-residue succinyltransferase] S-glutaryldihydrolipoyllysine + CO2 (R01940, EC 1.2.4.-). Catalysed by 2-oxoadipate dehydrogenase E1 component: 115152393, 115197645. Alternatively: 2-Oxoadipate + Thiamin diphosphate <=> 4-Carboxy-1-hydroxybutyryl-ThPP + CO2 (R13166, EC 1.2.4.-). Catalysed by 2-oxoadipate dehydrogenase E1 component: 115152393, 115197645. Then: 4-Carboxy-1-hydroxybutyryl-ThPP + Enzyme N6-(lipoyl)lysine <=> [Dihydrolipoyllysine-residue succinyltransferase] S-glutaryldihydrolipoyllysine + Thiamin diphosphate (R13167, EC 1.2.4.-). Catalysed by 2-oxoadipate dehydrogenase E1 component: 115152393, 115197645.
(6) [Dihydrolipoyllysine-residue succinyltransferase] S-glutaryldihydrolipoyllysine => Glutaryl-CoA. Glutaryl-CoA + Enzyme N6-(dihydrolipoyl)lysine <=> CoA + [Dihydrolipoyllysine-residue succinyltransferase] S-glutaryldihydrolipoyllysine (R02571, EC 2.3.1.61). Catalysed by 2-oxoglutarate dehydrogenase E2 component (dihydrolipoamide succinyltransferase): 115162337.
* Alternative to steps 5-6: 2-Oxoadipate => Glutaryl-CoA. 2-Oxoadipate + CoA + NAD+ <=> Glutaryl-CoA + CO2 + NADH + H+ (R01933, EC 1.2.1.-). Catalysed by dihydrolipoyl dehydrogenase: 115192726, 115197019; 2-oxoglutarate dehydrogenase E2 component (dihydrolipoamide succinyltransferase): 115162337; 2-oxoadipate dehydrogenase E1 component: 115152393, 115197645.
(7) New starting compound: Enzyme N6-(dihydrolipoyl)lysine => Enzyme N6-(lipoyl)lysine. Enzyme N6-(dihydrolipoyl)lysine + NAD+ <=> Enzyme N6-(lipoyl)lysine + NADH + H+ (R07618, EC 1.8.1.4). Catalysed by dihydrolipoyl dehydrogenase: 115192726, 115197019.
(8) From the product of step 6: Glutaryl-CoA => Crotonoyl-CoA. Reaction R02488. No gene is listed for this step.
(9) Crotonoyl-CoA => (S)-3-Hydroxybutanoyl-CoA. (S)-3-Hydroxybutanoyl-CoA <=> Crotonoyl-CoA + H2O (R03026, EC 4.2.1.17). Catalysed by enoyl-CoA hydratase: echs1 (115194054); enoyl-CoA hydratase / 3-hydroxyacyl-CoA dehydrogenase / 3,2-trans-enoyl-CoA isomerase: ehhadh (115155396); enoyl-CoA hydratase / long-chain 3-hydroxyacyl-CoA dehydrogenase: 115162017, hadhab (115172268).
(10) (S)-3-Hydroxybutanoyl-CoA <=> Acetoacetyl-CoA. (S)-3-Hydroxybutanoyl-CoA + NAD+ <=> Acetoacetyl-CoA + NADH + H+ (R01975, EC 1.1.1.35). Catalysed by 3-hydroxyacyl-CoA dehydrogenase: 115191729, 115202298; enoyl-CoA hydratase / 3-hydroxyacyl-CoA dehydrogenase / 3,2-trans-enoyl-CoA isomerase: ehhadh.

Further reactions:
* Acetoacetyl-CoA => Acetyl-CoA. 2 Acetyl-CoA <=> CoA + Acetoacetyl-CoA (R00238, EC 2.3.1.9). Catalysed by acetyl-CoA C-acetyltransferase: acat1 (115154376), acat2 (115175777).
* L-Pipecolate => (S)-2,3,4,5-Tetrahydropyridine-2-carboxylate. L-Pipecolate + Oxygen <=> (S)-2,3,4,5-Tetrahydropyridine-2-carboxylate + Hydrogen peroxide (R02204, EC 1.5.3.7). Catalysed by sarcosine oxidase / L-pipecolate oxidase: pipox (115206471).
* Protein lysine => Procollagen 5-hydroxy-L-lysine. Protein lysine + 2-Oxoglutarate + Oxygen <=> Procollagen 5-hydroxy-L-lysine + Succinate + CO2 (R03376, EC 1.14.11.4). Catalysed by procollagen-lysine,2-oxoglutarate 5-dioxygenase 1: plod1a (115166091); lysyl hydroxylase/galactosyltransferase/glucosyltransferase: plod3 (115183238).
* Procollagen 5-hydroxy-L-lysine => 5-(D-Galactosyloxy)-L-lysine-procollagen. UDP-alpha-D-galactose + Procollagen 5-hydroxy-L-lysine <=> UDP + 5-(D-Galactosyloxy)-L-lysine-procollagen (R03380, EC 2.4.1.50). Catalysed by collagen beta-1,O-galactosyltransferase: 115159138, 115170901; lysyl hydroxylase/galactosyltransferase/glucosyltransferase: plod3.
* L-Hydroxylysine => 5-Phosphooxy-L-lysine. GTP + L-Hydroxylysine <=> GDP + 5-Phosphooxy-L-lysine (R03378, EC 2.7.1.81). Catalysed by hydroxylysine kinase: hykk.2 (115151493).
* 5-Phosphooxy-L-lysine => L-2-Aminoadipate 6-semialdehyde. 5-Phosphooxy-L-lysine + H2O <=> L-2-Aminoadipate 6-semialdehyde + Ammonia + Orthophosphate (R10270, EC 4.2.3.134). Catalysed by 5-phosphonooxy-L-lysine phospho-lyase: phykpl (115174637).
* Protein lysine => Protein N6-methyl-L-lysine. Protein lysine + S-Adenosyl-L-methionine <=> Protein N6-methyl-L-lysine + S-Adenosyl-L-homocysteine (R03875, EC 2.1.1.354, 2.1.1.355, 2.1.1.356, 2.1.1.357, 2.1.1.359, 2.1.1.360, 2.1.1.361, 2.1.1.364, 2.1.1.367, 2.1.1.370, 2.1.1.371, 2.1.1.60). Catalysed by [histone H3]-lysine9 N-methyltransferase (ecotropic virus integration site 1 protein): 115163229, 115206170; [histone H3]-lysine4 N-trimethyltransferase ASH1L: 115173287, 115176059, 115176427; [histone H3]-lysine4 N-trimethyltransferase MLL1: kmt2a (115162944), 115205898; [histone H3]-lysine4 N-trimethyltransferase MLL2: 115165500, kmt2d (115167836); [histone H3]-lysine4 N-trimethyltransferase MLL3: 115150500, 115157103, 115169671, 115195273; [histone H3]-lysine4 N-trimethyltransferase MLL5: 115180212, kmt2e (115197978); [histone H3]-lysine9 N-trimethyltransferase SUV39H: 115165747, 115166297, 115168254; [histone H3]-lysine9 N-trimethyltransferase EHMT: 115159671, ehmt1a (115164720), 115173409, 115176004, ehmt1b (115203981); [histone H3]-lysine4 N-trimethyltransferase SETD1: 115149174, setd1ba (115159411), 115171516, 115203755; [histone H3]-lysine36 N-trimethyltransferase: 115187660, 115187661; [histone H3]-lysine36 N-dimethyltransferase NSD2: 115161808, 115183110; [histone H3]-lysine4 N-dimethyltransferase / [histone H3]-lysine27 N-dimethyltransferase: 115164370, 115200307; [histone H3]-lysine4/36 N-trimethyltransferase SMYD: 115159524, 115161904, smyd3 (115162516), 115188745, smyd1b (115200443), 115204109; [histone H3]-lysine79 N-trimethyltransferase: 115158259, 115192618; [histone H4]-lysine20 N-methyltransferase SETD8: 115149301, 115159250, kmt5ab (115164478); [histone H3]-lysine27 N-trimethyltransferase EZH2: 115152097, 115195415; [histone H3]-lysine4 N-methyltransferase: setd7 (115172267); [histone H3]-lysine9 N-trimethyltransferase PRDM2: prdm2b (115150924), prdm2a (115166023), 115207507; [histone H3]-lysine36 N-dimethyltransferase SETMAR: setmar (115207562); [histone H3]-lysine4 N-trimethyltransferase MLL4: 115164151, 115173397, 115176084, 115177337; [histone H3]-lysine36 N-dimethyltransferase NSD1: 115148812, 115154280, nsd1a (115167353), 115205703; [histone H3]-lysine27 N-trimethyltransferase EZH1: 115171134, 115198163; [histone H3]-lysine9 N-trimethyltransferase SETDB2: 115179142, 115196380; calmodulin-lysine N-methyltransferase: camkmt (115201524); [histone H4]-lysine20 N-methyltransferase PRDM6: prdm6 (115167640); [histone H3]-lysine4 N-trimethyltransferase PRDM7/9: 115152873, 115179654, 115201443; [histone H3]-lysine9 N-methyltransferase: prdm16 (115166095), 115168976.
* Protein N6-methyl-L-lysine => Protein N6,N6-dimethyl-L-lysine. S-Adenosyl-L-methionine + Protein N6-methyl-L-lysine <=> S-Adenosyl-L-homocysteine + Protein N6,N6-dimethyl-L-lysine (R04866, EC 2.1.1.354, 2.1.1.355, 2.1.1.356, 2.1.1.357, 2.1.1.359, 2.1.1.360, 2.1.1.362, 2.1.1.370, 2.1.1.371, 2.1.1.60). Catalysed by [histone H3]-lysine4 N-trimethyltransferase ASH1L: 115173287, 115176059, 115176427; [histone H3]-lysine4 N-trimethyltransferase MLL1: kmt2a, 115205898; [histone H3]-lysine4 N-trimethyltransferase MLL2: 115165500, kmt2d; [histone H3]-lysine4 N-trimethyltransferase MLL3: 115150500, 115157103, 115169671, 115195273; [histone H3]-lysine4 N-trimethyltransferase MLL5: 115180212, kmt2e; [histone H3]-lysine9 N-trimethyltransferase SUV39H: 115165747, 115166297, 115168254; [histone H3]-lysine9 N-trimethyltransferase EHMT: 115159671, ehmt1a, 115173409, 115176004, ehmt1b; [histone H3]-lysine4 N-trimethyltransferase SETD1: 115149174, setd1ba, 115171516, 115203755; [histone H3]-lysine36 N-trimethyltransferase: 115187660, 115187661; [histone H3]-lysine36 N-dimethyltransferase NSD2: 115161808, 115183110; [histone H3]-lysine4 N-dimethyltransferase / [histone H3]-lysine27 N-dimethyltransferase: 115164370, 115200307; [histone H3]-lysine4/36 N-trimethyltransferase SMYD: 115159524, 115161904, smyd3, 115188745, smyd1b, 115204109; [histone H3]-lysine79 N-trimethyltransferase: 115158259, 115192618; [histone H4]-N-methyl-L-lysine20 N-methyltransferase: 115151974, 115166698, 115196783, 115203585; [histone H3]-lysine27 N-trimethyltransferase EZH2: 115152097, 115195415; [histone H3]-lysine9 N-trimethyltransferase PRDM2: prdm2b, prdm2a, 115207507; [histone H3]-lysine36 N-dimethyltransferase SETMAR: setmar; [histone H3]-lysine4 N-trimethyltransferase MLL4: 115164151, 115173397, 115176084, 115177337; [histone H3]-lysine36 N-dimethyltransferase NSD1: 115148812, 115154280, nsd1a, 115205703; [histone H3]-lysine27 N-trimethyltransferase EZH1: 115171134, 115198163; [histone H3]-lysine9 N-trimethyltransferase SETDB2: 115179142, 115196380; calmodulin-lysine N-methyltransferase: camkmt; [histone H3]-lysine4 N-trimethyltransferase PRDM7/9: 115152873, 115179654, 115201443.
* Protein N6,N6-dimethyl-L-lysine => Protein N6,N6,N6-trimethyl-L-lysine. S-Adenosyl-L-methionine + Protein N6,N6-dimethyl-L-lysine <=> S-Adenosyl-L-homocysteine + Protein N6,N6,N6-trimethyl-L-lysine (R04867, EC 2.1.1.354, 2.1.1.355, 2.1.1.356, 2.1.1.359, 2.1.1.360, 2.1.1.366, 2.1.1.60). Catalysed by [histone H3]-lysine4 N-trimethyltransferase ASH1L: 115173287, 115176059, 115176427; [histone H3]-lysine4 N-trimethyltransferase MLL1: kmt2a, 115205898; [histone H3]-lysine4 N-trimethyltransferase MLL2: 115165500, kmt2d; [histone H3]-lysine4 N-trimethyltransferase MLL3: 115150500, 115157103, 115169671, 115195273; [histone H3]-lysine4 N-trimethyltransferase MLL5: 115180212, kmt2e; [histone H3]-lysine9 N-trimethyltransferase SUV39H: 115165747, 115166297, 115168254; [histone H3]-lysine9 N-trimethyltransferase EHMT: 115159671, ehmt1a, 115173409, 115176004, ehmt1b; [histone H3]-N6,N6-dimethyl-lysine9 N-methyltransferase: 115173296, 115176358, 115189463; [histone H3]-lysine4 N-trimethyltransferase SETD1: 115149174, setd1ba, 115171516, 115203755; [histone H3]-lysine36 N-trimethyltransferase: 115187660, 115187661; [histone H3]-lysine36 N-dimethyltransferase NSD2: 115161808, 115183110; [histone H3]-lysine4 N-dimethyltransferase / [histone H3]-lysine27 N-dimethyltransferase: 115164370, 115200307; [histone H3]-lysine4/36 N-trimethyltransferase SMYD: 115159524, 115161904, smyd3, 115188745, smyd1b, 115204109; [histone H3]-lysine79 N-trimethyltransferase: 115158259, 115192618; [histone H3]-lysine27 N-trimethyltransferase EZH2: 115152097, 115195415; [histone H3]-lysine9 N-trimethyltransferase PRDM2: prdm2b, prdm2a, 115207507; [histone H3]-lysine4 N-trimethyltransferase MLL4: 115164151, 115173397, 115176084, 115177337; [histone H3]-lysine36 N-dimethyltransferase NSD1: 115148812, 115154280, nsd1a, 115205703; [histone H3]-lysine27 N-trimethyltransferase EZH1: 115171134, 115198163; [histone H3]-lysine9 N-trimethyltransferase SETDB2: 115179142, 115196380; calmodulin-lysine N-methyltransferase: camkmt; [histone H3]-lysine4 N-trimethyltransferase PRDM7/9: 115152873, 115179654, 115201443.
* 4-Trimethylammoniobutanal => 4-Trimethylammoniobutanoate. 4-Trimethylammoniobutanal + NAD+ + H2O <=> 4-Trimethylammoniobutanoate + NADH + H+ (R03283, EC 1.2.1.3, 1.2.1.47). Catalysed by aldehyde dehydrogenase (NAD+): 115154983, 115163802, 115163804, aldh16a1 (115170831), 115176642, 115182238, 115205493, 115205494, 115205496, 115205497, 115206671; aldehyde dehydrogenase family 9 member A1: aldh9a1b (115157269), aldh9a1a.1 (115158685); aldehyde dehydrogenase family 7 member A1: aldh7a1.

Modules complete in this genome:
* Lysine degradation, lysine => saccharopine => acetoacetyl-CoA (M00032)
